A KEGG organism pathway
Organism: Moraxella ovis (Prokaryotes > Bacteria > other Gammaproteobacteria > Moraxella)
Derived from the reference map by orthology, which does not show that the pathway is active here.

[Reaction sequence 1]
(1) Acetyl-[acyl-carrier protein] + Malonyl-[acyl-carrier protein] => Acetoacetyl-[acp]. Acetyl-[acyl-carrier protein] + Malonyl-[acyl-carrier protein] <=> Acetoacetyl-[acp] + CO2 + Acyl-carrier protein (R04355, EC 2.3.1.179, 2.3.1.41). Catalysed by 3-oxoacyl-[acyl-carrier-protein] synthase I: MOVS_08730; 3-oxoacyl-[acyl-carrier-protein] synthase II: MOVS_00070.
(2) Acetoacetyl-[acp] <=> (3R)-3-Hydroxybutanoyl-[acyl-carrier protein]. (3R)-3-Hydroxybutanoyl-[acyl-carrier protein] + NADP+ <=> Acetoacetyl-[acp] + NADPH + H+ (R04533, EC 1.1.1.100). Catalysed by 3-oxoacyl-[acyl-carrier protein] reductase: fabG (MOVS_03835), fabG (MOVS_08290).
(3) (3R)-3-Hydroxybutanoyl-[acyl-carrier protein] <=> But-2-enoyl-[acyl-carrier protein]. (3R)-3-Hydroxybutanoyl-[acyl-carrier protein] <=> But-2-enoyl-[acyl-carrier protein] + H2O (R04428, EC 4.2.1.59). Catalysed by 3-hydroxyacyl-[acyl-carrier-protein] dehydratase: MOVS_04095.
(4) But-2-enoyl-[acyl-carrier protein] <=> Butyryl-[acp]. Butyryl-[acp] + NAD+ <=> But-2-enoyl-[acyl-carrier protein] + NADH + H+ (R04429, EC 1.3.1.9). Catalysed by enoyl-[acyl-carrier protein] reductase I: MOVS_04000. Alternatively: Butyryl-[acp] + NADP+ <=> But-2-enoyl-[acyl-carrier protein] + NADPH + H+ (R04430, EC 1.3.1.10). Catalysed by enoyl-[acyl-carrier protein] reductase I: MOVS_04000.
(5) Butyryl-[acp] + Malonyl-[acyl-carrier protein] => 3-Oxohexanoyl-[acp]. Butyryl-[acp] + Malonyl-[acyl-carrier protein] <=> 3-Oxohexanoyl-[acp] + CO2 + Acyl-carrier protein (R04952, EC 2.3.1.179, 2.3.1.41). Catalysed by 3-oxoacyl-[acyl-carrier-protein] synthase I: MOVS_08730; 3-oxoacyl-[acyl-carrier-protein] synthase II: MOVS_00070.
(6) 3-Oxohexanoyl-[acp] <=> (3R)-3-Hydroxyhexanoyl-[acyl-carrier protein]. (3R)-3-Hydroxyhexanoyl-[acyl-carrier protein] + NADP+ <=> 3-Oxohexanoyl-[acp] + NADPH + H+ (R04953, EC 1.1.1.100). Catalysed by 3-oxoacyl-[acyl-carrier protein] reductase: fabG.
(7) (3R)-3-Hydroxyhexanoyl-[acyl-carrier protein] <=> trans-Hex-2-enoyl-[acp]. (3R)-3-Hydroxyhexanoyl-[acyl-carrier protein] <=> trans-Hex-2-enoyl-[acp] + H2O (R04954, EC 4.2.1.59). Catalysed by 3-hydroxyacyl-[acyl-carrier-protein] dehydratase: MOVS_04095.
(8) trans-Hex-2-enoyl-[acp] <=> Hexanoyl-[acp]. Hexanoyl-[acp] + NAD+ <=> trans-Hex-2-enoyl-[acp] + NADH + H+ (R04955, EC 1.3.1.9). Catalysed by enoyl-[acyl-carrier protein] reductase I: MOVS_04000. Alternatively: Hexanoyl-[acp] + NADP+ <=> trans-Hex-2-enoyl-[acp] + NADPH + H+ (R04956, EC 1.3.1.10). Catalysed by enoyl-[acyl-carrier protein] reductase I: MOVS_04000.
(9) Hexanoyl-[acp] + Malonyl-[acyl-carrier protein] => 3-Oxooctanoyl-[acp]. Hexanoyl-[acp] + Malonyl-[acyl-carrier protein] <=> 3-Oxooctanoyl-[acp] + CO2 + Acyl-carrier protein (R04957, EC 2.3.1.179, 2.3.1.41). Catalysed by 3-oxoacyl-[acyl-carrier-protein] synthase I: MOVS_08730; 3-oxoacyl-[acyl-carrier-protein] synthase II: MOVS_00070.
(10) 3-Oxooctanoyl-[acp] <=> (3R)-3-Hydroxyoctanoyl-[acyl-carrier protein]. (3R)-3-Hydroxyoctanoyl-[acyl-carrier protein] + NADP+ <=> 3-Oxooctanoyl-[acp] + NADPH + H+ (R04536, EC 1.1.1.100). Catalysed by 3-oxoacyl-[acyl-carrier protein] reductase: fabG.
(11) (3R)-3-Hydroxyoctanoyl-[acyl-carrier protein] <=> trans-Oct-2-enoyl-[acp]. (3R)-3-Hydroxyoctanoyl-[acyl-carrier protein] <=> trans-Oct-2-enoyl-[acp] + H2O (R04537, EC 4.2.1.59). Catalysed by 3-hydroxyacyl-[acyl-carrier-protein] dehydratase: MOVS_04095.
(12) trans-Oct-2-enoyl-[acp] <=> Octanoyl-[acp]. Octanoyl-[acp] + NAD+ <=> trans-Oct-2-enoyl-[acp] + NADH + H+ (R04958, EC 1.3.1.9). Catalysed by enoyl-[acyl-carrier protein] reductase I: MOVS_04000. Alternatively: Octanoyl-[acp] + NADP+ <=> trans-Oct-2-enoyl-[acp] + NADPH + H+ (R04959, EC 1.3.1.10). Catalysed by enoyl-[acyl-carrier protein] reductase I: MOVS_04000.
(13) Octanoyl-[acp] + Malonyl-[acyl-carrier protein] => 3-Oxodecanoyl-[acp]. Octanoyl-[acp] + Malonyl-[acyl-carrier protein] <=> 3-Oxodecanoyl-[acp] + CO2 + Acyl-carrier protein (R04960, EC 2.3.1.179, 2.3.1.41). Catalysed by 3-oxoacyl-[acyl-carrier-protein] synthase I: MOVS_08730; 3-oxoacyl-[acyl-carrier-protein] synthase II: MOVS_00070.
(14) 3-Oxodecanoyl-[acp] <=> (3R)-3-Hydroxydecanoyl-[acyl-carrier protein]. (3R)-3-Hydroxydecanoyl-[acyl-carrier protein] + NADP+ <=> 3-Oxodecanoyl-[acp] + NADPH (R04534, EC 1.1.1.100). Catalysed by 3-oxoacyl-[acyl-carrier protein] reductase: fabG.
(15) (3R)-3-Hydroxydecanoyl-[acyl-carrier protein] <=> trans-Dec-2-enoyl-[acp]. (3R)-3-Hydroxydecanoyl-[acyl-carrier protein] <=> trans-Dec-2-enoyl-[acp] + H2O (R04535, EC 4.2.1.59). Catalysed by 3-hydroxyacyl-[acyl-carrier-protein] dehydratase: MOVS_04095.
(16) trans-Dec-2-enoyl-[acp] <=> Decanoyl-[acp]. Decanoyl-[acp] + NAD+ <=> trans-Dec-2-enoyl-[acp] + NADH + H+ (R04961, EC 1.3.1.9). Catalysed by enoyl-[acyl-carrier protein] reductase I: MOVS_04000. Alternatively: Decanoyl-[acp] + NADP+ <=> trans-Dec-2-enoyl-[acp] + NADPH + H+ (R04962, EC 1.3.1.10). Catalysed by enoyl-[acyl-carrier protein] reductase I: MOVS_04000.
(17) Decanoyl-[acp] + Malonyl-[acyl-carrier protein] => 3-Oxododecanoyl-[acp]. Decanoyl-[acp] + Malonyl-[acyl-carrier protein] <=> 3-Oxododecanoyl-[acp] + CO2 + Acyl-carrier protein (R04963, EC 2.3.1.179, 2.3.1.41). Catalysed by 3-oxoacyl-[acyl-carrier-protein] synthase I: MOVS_08730; 3-oxoacyl-[acyl-carrier-protein] synthase II: MOVS_00070.
(18) 3-Oxododecanoyl-[acp] <=> (3R)-3-Hydroxydodecanoyl-[acyl-carrier protein]. (3R)-3-Hydroxydodecanoyl-[acyl-carrier protein] + NADP+ <=> 3-Oxododecanoyl-[acp] + NADPH + H+ (R04964, EC 1.1.1.100). Catalysed by 3-oxoacyl-[acyl-carrier protein] reductase: fabG.
(19) (3R)-3-Hydroxydodecanoyl-[acyl-carrier protein] <=> trans-Dodec-2-enoyl-[acp]. (3R)-3-Hydroxydodecanoyl-[acyl-carrier protein] <=> trans-Dodec-2-enoyl-[acp] + H2O (R04965, EC 4.2.1.59). Catalysed by 3-hydroxyacyl-[acyl-carrier-protein] dehydratase: MOVS_04095.
(20) trans-Dodec-2-enoyl-[acp] <=> Dodecanoyl-[acyl-carrier protein]. Dodecanoyl-[acyl-carrier protein] + NAD+ <=> trans-Dodec-2-enoyl-[acp] + NADH + H+ (R04724, EC 1.3.1.9). Catalysed by enoyl-[acyl-carrier protein] reductase I: MOVS_04000. Alternatively: Dodecanoyl-[acyl-carrier protein] + NADP+ <=> trans-Dodec-2-enoyl-[acp] + NADPH + H+ (R04725, EC 1.3.1.10). Catalysed by enoyl-[acyl-carrier protein] reductase I: MOVS_04000.
(21) Dodecanoyl-[acyl-carrier protein] + Malonyl-[acyl-carrier protein] => 3-Oxotetradecanoyl-[acp]. Dodecanoyl-[acyl-carrier protein] + Malonyl-[acyl-carrier protein] <=> 3-Oxotetradecanoyl-[acp] + CO2 + Acyl-carrier protein (R04726, EC 2.3.1.179, 2.3.1.41). Catalysed by 3-oxoacyl-[acyl-carrier-protein] synthase I: MOVS_08730; 3-oxoacyl-[acyl-carrier-protein] synthase II: MOVS_00070.
(22) 3-Oxotetradecanoyl-[acp] <=> (3R)-3-Hydroxytetradecanoyl-[acyl-carrier protein]. (3R)-3-Hydroxytetradecanoyl-[acyl-carrier protein] + NADP+ <=> 3-Oxotetradecanoyl-[acp] + NADPH + H+ (R04566, EC 1.1.1.100). Catalysed by 3-oxoacyl-[acyl-carrier protein] reductase: fabG.
(23) (3R)-3-Hydroxytetradecanoyl-[acyl-carrier protein] <=> trans-Tetradec-2-enoyl-[acp]. (3R)-3-Hydroxytetradecanoyl-[acyl-carrier protein] <=> trans-Tetradec-2-enoyl-[acp] + H2O (R04568, EC 4.2.1.59). Catalysed by 3-hydroxyacyl-[acyl-carrier-protein] dehydratase: MOVS_04095.
(24) trans-Tetradec-2-enoyl-[acp] <=> Tetradecanoyl-[acp]. Tetradecanoyl-[acp] + NAD+ <=> trans-Tetradec-2-enoyl-[acp] + NADH + H+ (R04966, EC 1.3.1.9). Catalysed by enoyl-[acyl-carrier protein] reductase I: MOVS_04000. Alternatively: Tetradecanoyl-[acp] + NADP+ <=> trans-Tetradec-2-enoyl-[acp] + NADPH + H+ (R04967, EC 1.3.1.10). Catalysed by enoyl-[acyl-carrier protein] reductase I: MOVS_04000.
(25) Tetradecanoyl-[acp] + Malonyl-[acyl-carrier protein] => 3-Oxohexadecanoyl-[acp]. Tetradecanoyl-[acp] + Malonyl-[acyl-carrier protein] <=> 3-Oxohexadecanoyl-[acp] + CO2 + Acyl-carrier protein (R04968, EC 2.3.1.179, 2.3.1.41). Catalysed by 3-oxoacyl-[acyl-carrier-protein] synthase I: MOVS_08730; 3-oxoacyl-[acyl-carrier-protein] synthase II: MOVS_00070.
(26) 3-Oxohexadecanoyl-[acp] <=> (3R)-3-Hydroxypalmitoyl-[acyl-carrier protein]. (3R)-3-Hydroxypalmitoyl-[acyl-carrier protein] + NADP+ <=> 3-Oxohexadecanoyl-[acp] + NADPH + H+ (R04543, EC 1.1.1.100). Catalysed by 3-oxoacyl-[acyl-carrier protein] reductase: fabG.
(27) (3R)-3-Hydroxypalmitoyl-[acyl-carrier protein] <=> trans-Hexadec-2-enoyl-[acp]. (3R)-3-Hydroxypalmitoyl-[acyl-carrier protein] <=> trans-Hexadec-2-enoyl-[acp] + H2O (R04544, EC 4.2.1.59). Catalysed by 3-hydroxyacyl-[acyl-carrier-protein] dehydratase: MOVS_04095.
(28) trans-Hexadec-2-enoyl-[acp] <=> Hexadecanoyl-[acp]. Hexadecanoyl-[acp] + NAD+ <=> trans-Hexadec-2-enoyl-[acp] + NADH + H+ (R04969, EC 1.3.1.9). Catalysed by enoyl-[acyl-carrier protein] reductase I: MOVS_04000. Alternatively: Hexadecanoyl-[acp] + NADP+ <=> trans-Hexadec-2-enoyl-[acp] + NADPH + H+ (R04970, EC 1.3.1.10). Catalysed by enoyl-[acyl-carrier protein] reductase I: MOVS_04000.

[Reaction sequence 2 (genes listed for only part of it)]
(1) Acetyl-CoA <=> Malonyl-CoA. ATP + Acetyl-CoA + HCO3- <=> ADP + Orthophosphate + Malonyl-CoA (R00742, EC 6.4.1.2). Catalysed by acetyl-CoA carboxylase, biotin carboxylase subunit: MOVS_05295, MOVS_07710; acetyl-CoA carboxylase carboxyl transferase subunit alpha: MOVS_01070; acetyl-CoA carboxylase carboxyl transferase subunit beta: MOVS_02980; acetyl-CoA carboxylase biotin carboxyl carrier protein: MOVS_05300, MOVS_07705, MOVS_07735.
(2) Malonyl-CoA => Malonyl-[acyl-carrier protein]. Malonyl-CoA + Acyl-carrier protein <=> CoA + Malonyl-[acyl-carrier protein] (R01626, EC 2.3.1.39). Catalysed by [acyl-carrier-protein] S-malonyltransferase: MOVS_08295.
(3) From the substrate of step 1: Acetyl-CoA => Acetyl-[acyl-carrier protein]. Reaction R01624. No gene is listed for this step.
(4) Acetyl-[acyl-carrier protein] + Malonyl-[acyl-carrier protein] => Acetoacetyl-[acp]. Reaction R04355 (MOVS_08730, MOVS_00070), as in step 1 of reaction sequence 1.

[Further reactions]
Hexadecanoic acid => Palmitoyl-CoA. ATP + Hexadecanoic acid + CoA <=> AMP + Palmitoyl-CoA + Diphosphate (R01280, EC 6.2.1.3). Catalysed by long-chain-fatty-acid---CoA ligase: MOVS_02645, MOVS_02650.
Acyl-[acyl-carrier protein] + Malonyl-[acyl-carrier protein] => 3-Oxoacyl-[acyl-carrier protein]. Acyl-[acyl-carrier protein] + Malonyl-[acyl-carrier protein] <=> 3-Oxoacyl-[acyl-carrier protein] + CO2 + Acyl-carrier protein (R02768, EC 2.3.1.179, 2.3.1.41). Catalysed by 3-oxoacyl-[acyl-carrier-protein] synthase I: MOVS_08730; 3-oxoacyl-[acyl-carrier-protein] synthase II: MOVS_00070.
3-Oxoacyl-[acyl-carrier protein] <=> (3R)-3-Hydroxyacyl-[acyl-carrier protein]. (3R)-3-Hydroxyacyl-[acyl-carrier protein] + NADP+ <=> 3-Oxoacyl-[acyl-carrier protein] + NADPH + H+ (R02767, EC 1.1.1.100). Catalysed by 3-oxoacyl-[acyl-carrier protein] reductase: fabG.
(3R)-3-Hydroxyacyl-[acyl-carrier protein] <=> trans-2,3-Dehydroacyl-[acyl-carrier protein]. (3R)-3-Hydroxyacyl-[acyl-carrier protein] <=> trans-2,3-Dehydroacyl-[acyl-carrier protein] + H2O (R10208, EC 4.2.1.59). Catalysed by 3-hydroxyacyl-[acyl-carrier-protein] dehydratase: MOVS_04095.
trans-2,3-Dehydroacyl-[acyl-carrier protein] <=> Acyl-[acyl-carrier protein]. Acyl-[acyl-carrier protein] + NAD+ <=> trans-2,3-Dehydroacyl-[acyl-carrier protein] + NADH + H+ (R01403, EC 1.3.1.9). Catalysed by enoyl-[acyl-carrier protein] reductase I: MOVS_04000.
trans-2,3-Dehydroacyl-[acyl-carrier protein] <=> Acyl-[acyl-carrier protein]. Acyl-[acyl-carrier protein] + NADP+ <=> trans-2,3-Dehydroacyl-[acyl-carrier protein] + NADPH + H+ (R01404, EC 1.3.1.10). Catalysed by enoyl-[acyl-carrier protein] reductase I: MOVS_04000.
Hexadecanoyl-[acp] + Malonyl-[acyl-carrier protein] => 3-Oxostearoyl-[acp]. Hexadecanoyl-[acp] + Malonyl-[acyl-carrier protein] <=> 3-Oxostearoyl-[acp] + Acyl-carrier protein + CO2 (R07762, EC 2.3.1.179, 2.3.1.41). Catalysed by 3-oxoacyl-[acyl-carrier-protein] synthase I: MOVS_08730; 3-oxoacyl-[acyl-carrier-protein] synthase II: MOVS_00070.
3-Oxostearoyl-[acp] <=> (3R)-3-Hydroxyoctadecanoyl-[acyl-carrier protein]. 3-Oxostearoyl-[acp] + NADPH + H+ <=> (3R)-3-Hydroxyoctadecanoyl-[acyl-carrier protein] + NADP+ (R07763, EC 1.1.1.100). Catalysed by 3-oxoacyl-[acyl-carrier protein] reductase: fabG.
(3R)-3-Hydroxyoctadecanoyl-[acyl-carrier protein] <=> (2E)-Octadecenoyl-[acp]. (3R)-3-Hydroxyoctadecanoyl-[acyl-carrier protein] <=> (2E)-Octadecenoyl-[acp] + H2O (R07764, EC 2.3.1.-, 4.2.1.-). Catalysed by 3-hydroxyacyl-[acyl-carrier-protein] dehydratase: MOVS_04095.
(2E)-Octadecenoyl-[acp] <=> Octadecanoyl-[acyl-carrier protein]. (2E)-Octadecenoyl-[acp] + NADH + H+ <=> Octadecanoyl-[acyl-carrier protein] + NAD+ (R07765, EC 1.3.1.9). Catalysed by enoyl-[acyl-carrier protein] reductase I: MOVS_04000.
Long-chain fatty acid => Long-chain acyl-CoA. ATP + Long-chain fatty acid + CoA <=> AMP + Diphosphate + Long-chain acyl-CoA (R00390, EC 6.2.1.3). Catalysed by long-chain-fatty-acid---CoA ligase: MOVS_02645, MOVS_02650.

[Other genes on the map]
MOVS_08285: acyl carrier protein [K02078]

The pathway described above: Fatty acid biosynthesis - Moraxella ovis
KEGG pathway moi00061
Class: Metabolism > Lipid metabolism

[Modules complete in this genome]
beta-Oxidation, acyl-CoA synthesis (M00086)
Fatty acid biosynthesis, elongation (M00083)
